A KEGG organism pathway
Organism: Parabacteroides johnsonii (Prokaryotes > Bacteria > Bacteroidota > Parabacteroides)
The steps and any description are KEGG's general ones. This genome's genes are matched to them by orthology.

## Reaction sequence 1
(1) D-Fructose 6-phosphate <=> D-Mannose 6-phosphate. D-Mannose 6-phosphate <=> D-Fructose 6-phosphate (R00772, EC 5.3.1.8). Catalysed by mannose-6-phosphate isomerase: LK449_09710.
(2) D-Mannose 6-phosphate <=> D-Mannose 1-phosphate (R01818, EC 5.4.2.8). Catalysed by phosphomannomutase: glmM (LK449_04890).
(3) D-Mannose 1-phosphate <=> GDP-mannose. GTP + D-Mannose 1-phosphate <=> Diphosphate + GDP-mannose (R00885, EC 2.7.7.13). Catalysed by mannose-1-phosphate guanylyltransferase: LK449_15305.

## Reaction sequence 2
(1) L-Fucose => L-Fucose 1-phosphate. ATP + L-Fucose <=> ADP + L-Fucose 1-phosphate (R03161, EC 2.7.1.52). Catalysed by fucokinase / fucose-1-phosphate guanylyltransferase: fkp (LK449_10460).
(2) L-Fucose 1-phosphate <=> GDP-L-fucose. GTP + L-Fucose 1-phosphate <=> Diphosphate + GDP-L-fucose (R01951, EC 2.7.7.30). Catalysed by fucokinase / fucose-1-phosphate guanylyltransferase: fkp.

## Reaction sequence 3 (genes listed for only part of it)
(1) alpha-D-Glucose => alpha-D-Glucose 6-phosphate. ATP + alpha-D-Glucose <=> ADP + alpha-D-Glucose 6-phosphate (R01786, EC 2.7.1.2). Catalysed by glucokinase: LK449_00705.
(2) alpha-D-Glucose 6-phosphate <=> D-Glucose 1-phosphate. D-Glucose 1-phosphate <=> alpha-D-Glucose 6-phosphate (R00959, EC 5.4.2.2). Catalysed by phosphoglucomutase: LK449_02820.
(3) D-Glucose 1-phosphate <=> UDP-glucose. Reaction R00289. No gene is listed for this step.

## Reaction sequence 4 (genes listed for only part of it)
(1) UDP-glucose => UDP-glucuronate. UDP-glucose + H2O + 2 NAD+ <=> UDP-glucuronate + 2 NADH + 2 H+ (R00286, EC 1.1.1.22). Catalysed by UDPglucose 6-dehydrogenase: LK449_12320, LK449_17595.
(2) UDP-glucuronate => UDP-D-xylose. UDP-glucuronate <=> UDP-D-xylose + CO2 (R01384, EC 4.1.1.35). Catalysed by UDP-glucuronate decarboxylase: LK449_07825.
(3) UDP-D-xylose <=> UDP-L-arabinose. Reaction R01473. No gene is listed for this step.

## Further reactions
UDP-N-acetyl-alpha-D-glucosamine => UDP-N-acetyl-3-(1-carboxyvinyl)-D-glucosamine. Phosphoenolpyruvate + UDP-N-acetyl-alpha-D-glucosamine <=> UDP-N-acetyl-3-(1-carboxyvinyl)-D-glucosamine + Orthophosphate (R00660, EC 2.5.1.7). Catalysed by UDP-N-acetylglucosamine 1-carboxyvinyltransferase: murA (LK449_11215).
UDP-N-acetyl-3-(1-carboxyvinyl)-D-glucosamine => UDP-N-acetylmuramate. UDP-N-acetylmuramate + NAD+ <=> UDP-N-acetyl-3-(1-carboxyvinyl)-D-glucosamine + NADH + H+ (R03191, EC 1.3.1.98). Catalysed by UDP-N-acetylmuramate dehydrogenase: murB (LK449_04670).
UDP-N-acetyl-3-(1-carboxyvinyl)-D-glucosamine => UDP-N-acetylmuramate. UDP-N-acetylmuramate + NADP+ <=> UDP-N-acetyl-3-(1-carboxyvinyl)-D-glucosamine + NADPH + H+ (R03192, EC 1.3.1.98). Catalysed by UDP-N-acetylmuramate dehydrogenase: murB.
alpha-D-Galactose => alpha-D-Galactose 1-phosphate. ATP + alpha-D-Galactose <=> ADP + alpha-D-Galactose 1-phosphate (R01092, EC 2.7.1.6). Catalysed by galactokinase: galK (LK449_05020).
UDP-glucose <=> UDP-alpha-D-galactose (R00291, EC 5.1.3.2). Catalysed by UDP-glucose 4-epimerase: galE (LK449_11010).
D-Glucosamine 6-phosphate => D-Fructose 6-phosphate. D-Glucosamine 6-phosphate + H2O <=> D-Fructose 6-phosphate + Ammonia (R00765, EC 3.5.99.6). Catalysed by glucosamine-6-phosphate deaminase: LK449_00030, LK449_10840, LK449_19310.
UDP-N-acetyl-alpha-D-glucosamine <=> UDP-N-acetyl-D-galactosamine (R00418, EC 5.1.3.7). Catalysed by UDP-N-acetylglucosamine/UDP-N-acetyl-alpha-D-glucosaminouronate 4-epimerase: LK449_01510.
UDP-N-acetyl-alpha-D-glucosamine <=> UDP-N-acetyl-D-mannosamine (R00420, EC 5.1.3.14). Catalysed by UDP-N-acetylglucosamine 2-epimerase (non-hydrolysing): wecB (LK449_10445).
N-Acetyl-D-glucosamine <=> N-Acetyl-D-mannosamine (R01207, EC 5.1.3.8). Catalysed by N-acylglucosamine 2-epimerase: LK449_16305.
N-Acetyl-D-glucosamine 6-phosphate => D-Glucosamine 6-phosphate. N-Acetyl-D-glucosamine 6-phosphate + H2O <=> D-Glucosamine 6-phosphate + Acetate (R02059, EC 3.5.1.25). Catalysed by N-acetylglucosamine-6-phosphate deacetylase: nagA (LK449_10845), nagA (LK449_10850).
Chitobiose => N-Acetyl-D-glucosamine. Chitobiose + H2O <=> 2 N-Acetyl-D-glucosamine (R00022, EC 3.2.1.52). Catalysed by hexosaminidase: LK449_04265, LK449_05295, LK449_07650, LK449_14450, LK449_14590, LK449_16200, LK449_17195, LK449_19095.
N-Acetylmuramic acid 6-phosphate <=> N-Acetyl-D-glucosamine 6-phosphate. (R)-Lactate + N-Acetyl-D-glucosamine 6-phosphate <=> N-Acetylmuramic acid 6-phosphate + H2O (R08555, EC 4.2.1.126). Catalysed by N-acetylmuramic acid 6-phosphate etherase: murQ (LK449_12880).
alpha-D-Glucose 6-phosphate <=> beta-D-Fructose 6-phosphate (R02740, EC 5.3.1.9). Catalysed by glucose-6-phosphate isomerase: LK449_09955.
alpha-D-Glucose 6-phosphate <=> D-Fructose 6-phosphate (R13199, EC 5.3.1.9). Catalysed by glucose-6-phosphate isomerase: LK449_09955.
D-Glucose 1-phosphate => dTDP-glucose. dTTP + D-Glucose 1-phosphate <=> Diphosphate + dTDP-glucose (R02328, EC 2.7.7.24). Catalysed by glucose-1-phosphate thymidylyltransferase: rfbA (LK449_04195).
Arabinan => L-Arabinose. Arabinan + H2O <=> Arabinan + L-Arabinose (R01762, EC 3.2.1.55). Catalysed by alpha-L-arabinofuranosidase: LK449_09215.
D-Fructose => D-Fructose 6-phosphate. ATP + D-Fructose <=> ADP + D-Fructose 6-phosphate (R00760, EC 2.7.1.4). Catalysed by fructokinase: LK449_10180, LK449_15350, LK449_16185.

Name of this pathway: Amino sugar and nucleotide sugar metabolism - Parabacteroides johnsonii
KEGG pathway pjo00520
Class: Metabolism > Glycan biosynthesis and metabolism

## Modules complete in this genome
GDP-L-Fuc biosynthesis, L-Fuc => GDP-L-Fuc (M01001)
GDP-Man biosynthesis, Fru-6P => GDP-Man (M01000)
